L-proline degradation into L-glutamate in Billgrantia endophytica

Class: Amino-acid degradation. Proteins placed by automatic annotation (unreviewed entries).

Sub-pathway: L-glutamate from L-proline
Step 2 of 2: L-glutamate gamma-semialdehyde dehydrogenase (EC 1.2.1.88); proline dehydrogenase (EC 1.5.5.2). Genes: C1H69_10425 (A0A2N7U4I4)
  L-glutamate 5-semialdehyde + NAD(+) + H2O = L-glutamate + NADH + 2 H(+) [RHEA:30235]
  L-proline + a quinone = (S)-1-pyrroline-5-carboxylate + a quinol + H(+) [RHEA:23784]
